Pathway: Glycolysis / Gluconeogenesis - Stenotrophomonas rhizophila
KEGG pathway srh00010
Organism: Stenotrophomonas rhizophila (Prokaryotes > Bacteria > other Gammaproteobacteria > Stenotrophomonas)
Genes are placed on KEGG's reference pathway by orthology. The organism may not use every step.
Class: Metabolism > Carbohydrate metabolism

Glycolysis (Embden-Meyerhof pathway), glucose => pyruvate (module M00001, complete in this genome)
Step 1: alpha-D-Glucose => alpha-D-Glucose 6-phosphate. ATP + alpha-D-Glucose <=> ADP + alpha-D-Glucose 6-phosphate (R01786, EC 2.7.1.2). Catalysed by glucokinase: BAY15_1593, BAY15_1758, BAY15_3178.
Step 2: alpha-D-Glucose 6-phosphate <=> D-Fructose 6-phosphate (R13199, EC 5.3.1.9). Catalysed by glucose-6-phosphate isomerase: BAY15_1584.
Step 3: D-Fructose 6-phosphate => D-Fructose 1,6-bisphosphate. ATP + D-Fructose 6-phosphate <=> ADP + D-Fructose 1,6-bisphosphate (R00756, EC 2.7.1.11). Catalysed by ATP-dependent phosphofructokinase / diphosphate-dependent phosphofructokinase: BAY15_3047.
Step 4: D-Fructose 1,6-bisphosphate <=> Glycerone phosphate + D-Glyceraldehyde 3-phosphate (R01068, EC 4.1.2.13). Catalysed by fructose-bisphosphate aldolase, class I: BAY15_2970.
Step 5: Glycerone phosphate <=> D-Glyceraldehyde 3-phosphate. D-Glyceraldehyde 3-phosphate <=> Glycerone phosphate (R01015, EC 5.3.1.1). Catalysed by triosephosphate isomerase (TIM): BAY15_2579.
Step 6: D-Glyceraldehyde 3-phosphate <=> 3-Phospho-D-glyceroyl phosphate. D-Glyceraldehyde 3-phosphate + Orthophosphate + NAD+ <=> 3-Phospho-D-glyceroyl phosphate + NADH + H+ (R01061, EC 1.2.1.12). Catalysed by glyceraldehyde 3-phosphate dehydrogenase (phosphorylating): BAY15_2976.
Step 7: 3-Phospho-D-glyceroyl phosphate <=> 3-Phospho-D-glycerate. ATP + 3-Phospho-D-glycerate <=> ADP + 3-Phospho-D-glyceroyl phosphate (R01512, EC 2.7.2.3). Catalysed by phosphoglycerate kinase: BAY15_2973.
Step 8: 3-Phospho-D-glycerate <=> 2-Phospho-D-glycerate. 2-Phospho-D-glycerate <=> 3-Phospho-D-glycerate (R01518, EC 5.4.2.11). Catalysed by 2,3-bisphosphoglycerate-dependent phosphoglycerate mutase: BAY15_1321.
Step 9: 2-Phospho-D-glycerate <=> Phosphoenolpyruvate. 2-Phospho-D-glycerate <=> Phosphoenolpyruvate + H2O (R00658, EC 4.2.1.11). Catalysed by enolase 1/2/3: BAY15_1537.
Step 10: Phosphoenolpyruvate => Pyruvate. ATP + Pyruvate <=> ADP + Phosphoenolpyruvate (R00200, EC 2.7.1.40). Catalysed by pyruvate kinase: BAY15_2971.

Pyruvate oxidation, pyruvate => acetyl-CoA (module M00307, complete in this genome)
Step 1: Pyruvate + Thiamin diphosphate => 2-(alpha-Hydroxyethyl)thiamine diphosphate. Pyruvate + Thiamin diphosphate <=> 2-(alpha-Hydroxyethyl)thiamine diphosphate + CO2 (R00014, EC 1.2.4.1). Catalysed by pyruvate dehydrogenase E1 component: BAY15_0577.
Step 2: 2-(alpha-Hydroxyethyl)thiamine diphosphate + Enzyme N6-(lipoyl)lysine <=> [Dihydrolipoyllysine-residue acetyltransferase] S-acetyldihydrolipoyllysine + Thiamin diphosphate (R03270, EC 1.2.4.1). Catalysed by pyruvate dehydrogenase E1 component: BAY15_0577.
Step 3: [Dihydrolipoyllysine-residue acetyltransferase] S-acetyldihydrolipoyllysine <=> Acetyl-CoA + Enzyme N6-(dihydrolipoyl)lysine. Acetyl-CoA + Enzyme N6-(dihydrolipoyl)lysine <=> CoA + [Dihydrolipoyllysine-residue acetyltransferase] S-acetyldihydrolipoyllysine (R02569, EC 2.3.1.12). Catalysed by pyruvate dehydrogenase E2 component (dihydrolipoyllysine-residue acetyltransferase): BAY15_3269.
Alternative to steps 1-3: Pyruvate => Acetyl-CoA. Pyruvate + CoA + NAD+ <=> Acetyl-CoA + CO2 + NADH + H+ (R00209, EC 1.2.1.104). Catalysed by pyruvate dehydrogenase E1 component: BAY15_0577; dihydrolipoyl dehydrogenase: BAY15_2380, BAY15_3267; pyruvate dehydrogenase E2 component (dihydrolipoyllysine-residue acetyltransferase): BAY15_3269.
Step 4: Enzyme N6-(dihydrolipoyl)lysine <=> Enzyme N6-(lipoyl)lysine. Enzyme N6-(dihydrolipoyl)lysine + NAD+ <=> Enzyme N6-(lipoyl)lysine + NADH + H+ (R07618, EC 1.8.1.4). Catalysed by dihydrolipoyl dehydrogenase: BAY15_2380, BAY15_3267.

Further reactions
D-Fructose 1,6-bisphosphate => D-Fructose 6-phosphate. D-Fructose 1,6-bisphosphate + H2O <=> D-Fructose 6-phosphate + Orthophosphate (R00762, EC 3.1.3.11). Catalysed by fructose-1,6-bisphosphatase I: BAY15_0144.
alpha-D-Glucose <=> beta-D-Glucose (R01602, EC 5.1.3.3). Catalysed by aldose 1-epimerase: BAY15_2017.
beta-D-Glucose => beta-D-Glucose 6-phosphate. ATP + beta-D-Glucose <=> ADP + beta-D-Glucose 6-phosphate (R01600, EC 2.7.1.2). Catalysed by glucokinase: BAY15_1593, BAY15_1758, BAY15_3178.
alpha-D-Glucose 6-phosphate <=> beta-D-Glucose 6-phosphate (R02739, EC 5.1.3.15, 5.3.1.9). Catalysed by glucose-6-phosphate 1-epimerase: BAY15_0072; glucose-6-phosphate isomerase: BAY15_1584.
alpha-D-Glucose 6-phosphate <=> beta-D-Fructose 6-phosphate (R02740, EC 5.3.1.9). Catalysed by glucose-6-phosphate isomerase: BAY15_1584.
D-Fructose 6-phosphate <=> D-Fructose 1,6-bisphosphate. Diphosphate + D-Fructose 6-phosphate <=> Orthophosphate + D-Fructose 1,6-bisphosphate (R00764, EC 2.7.1.90). Catalysed by ATP-dependent phosphofructokinase / diphosphate-dependent phosphofructokinase: BAY15_3047.
Pyruvate <=> Phosphoenolpyruvate. ATP + Pyruvate + H2O <=> AMP + Phosphoenolpyruvate + Orthophosphate (R00199, EC 2.7.9.2). Catalysed by pyruvate, water dikinase: BAY15_2255.
Acetate => Acetyl-CoA. ATP + Acetate + CoA <=> AMP + Diphosphate + Acetyl-CoA (R00235, EC 6.2.1.1). Catalysed by acetyl-CoA synthetase: BAY15_0041.
Ethanol <=> Acetaldehyde. Ethanol + NADP+ <=> Acetaldehyde + NADPH + H+ (R00746, EC 1.1.1.2). Catalysed by alcohol dehydrogenase (NADP+): BAY15_3143.
Ethanol <=> Acetaldehyde. Ethanol + NAD+ <=> Acetaldehyde + NADH + H+ (R00754, EC 1.1.1.1). Catalysed by S-(hydroxymethyl)glutathione dehydrogenase / alcohol dehydrogenase: BAY15_3123.
D-Glucose 1-phosphate => alpha-D-Glucose. D-Glucose 1-phosphate + H2O <=> alpha-D-Glucose + Orthophosphate (R00947, EC 3.1.3.10). Catalysed by glucose-1-phosphatase: BAY15_3036.
D-Glucose 1-phosphate <=> alpha-D-Glucose 6-phosphate (R00959, EC 5.4.2.2). Catalysed by phosphomannomutase / phosphoglucomutase: BAY15_0499, BAY15_0721.
Ethanol => Acetaldehyde. Ethanol + Ubiquinone <=> Acetaldehyde + Ubiquinol (R09479, EC 1.1.5.5). Catalysed by alcohol dehydrogenase (quinone), cytochrome c subunit: BAY15_2070.

Modules complete in this genome
Glycolysis, core module involving three-carbon compounds (M00002)
Glycolysis (Embden-Meyerhof pathway), glucose => pyruvate (M00001)
Pyruvate oxidation, pyruvate => acetyl-CoA (M00307)
